Pyruvate metabolism in Cupriavidus taiwanensis LMG 19424
Subsystem of Path2Models BMID000000140783, a genome-scale metabolic model of Cupriavidus taiwanensis LMG 19424. It holds 46 reactions and 104 genes.
The model assigns no subsystems; reactions are grouped by the KEGG pathway of their KEGG reaction, so a group may be only a fragment of its pathway. Arrows are two-way because the pipeline did not curate directions.

- CoA + acetoacetyl-CoA(4-) ⇌ 2 acetyl-CoA(4-) in the intracellular. Acetyl-CoA:acetyl-CoA C-acetyltransferase (EC 2.3.1.16, 2.3.1.9), encoded by RALTA_RS00560 [RALTA_A0113] or RALTA_RS05785 [RALTA_A1209] or RALTA_RS06475 [RALTA_A1351] or bktB [RALTA_A1359] or RALTA_RS07035 [RALTA_A1469] or RALTA_RS18175 [RALTA_B0504] or RALTA_RS18205 [RALTA_B0510] or RALTA_RS18615 [RALTA_B0598] or RALTA_RS22990 [RALTA_B1528] or RALTA_RS26970 [pRALTA_0081].
- dihydrolipoylprotein + acetyl-CoA(4-) ⇌ CoA + [Dihydrolipoyllysine-residue acetyltransferase] S-acetyldihydrolipoyllysine in the intracellular. acetyl-CoA:enzyme N6-(dihydrolipoyl)lysine S-acetyltransferase (EC 2.3.1.12), encoded by aceF [RALTA_A1294] or RALTA_RS16525 [RALTA_B0158] or RALTA_RS25250 [RALTA_B2011] or aceE [RALTA_A1293] or lpdA [RALTA_A1297] or lpdA [RALTA_A1868] or RALTA_RS16515 [RALTA_B0156] or RALTA_RS16520 [RALTA_B0157] or RALTA_RS20155 [RALTA_B0921] or pdhA [RALTA_B2009] or RALTA_RS25245 [RALTA_B2010].
- H(+) + [Dihydrolipoyllysine-residue acetyltransferase] S-acetyldihydrolipoyllysine + Thiamine diphosphate ⇌ 2-Hydroxyethyl-ThPP + Enzyme N6-(lipoyl)lysine in the intracellular. R03270 (EC 1.2.4.1), encoded by aceE [RALTA_A1293] or RALTA_RS16515 [RALTA_B0156] or RALTA_RS16520 [RALTA_B0157] or pdhA [RALTA_B2009] or RALTA_RS25245 [RALTA_B2010] or aceF [RALTA_A1294] or lpdA [RALTA_A1297] or lpdA [RALTA_A1868] or RALTA_RS16525 [RALTA_B0158] or RALTA_RS20155 [RALTA_B0921] or RALTA_RS25250 [RALTA_B2011].
- H(+) + H(+) + pyruvate + Thiamine diphosphate ⇌ CO(2) + 2-Hydroxyethyl-ThPP in the intracellular. pyruvate:thiamin diphosphate acetaldehydetransferase (decarboxylating) (EC 1.2.4.1, 2.2.1.6, 4.1.1.1), encoded by aceE [RALTA_A1293] or RALTA_RS16515 [RALTA_B0156] or RALTA_RS16520 [RALTA_B0157] or pdhA [RALTA_B2009] or RALTA_RS25245 [RALTA_B2010] or RALTA_RS04840 [RALTA_A1019] or ilvN [RALTA_A1020] or RALTA_RS06825 [RALTA_A1425] or RALTA_RS08530 [RALTA_A1770] or RALTA_RS17615 [RALTA_B0384] or RALTA_RS27990 [pRALTA_0396] or aceF [RALTA_A1294] or lpdA [RALTA_A1297] or lpdA [RALTA_A1868] or RALTA_RS16525 [RALTA_B0158] or RALTA_RS20155 [RALTA_B0921] or RALTA_RS25250 [RALTA_B2011] or MetaCyc_GJNE_5188_MONOMER or MetaCyc_GJNE_5189_MONOMER or MetaCyc_GJNE_1280_MONOMER.
- H(+) + oxaloacetate + GTP ⇌ CO(2) + GDP(2-) + phosphoenolpyruvate in the intracellular. GTP:oxaloacetate carboxy-lyase (adding GTP;phosphoenolpyruvate-forming) (EC 4.1.1.32), encoded by RALTA_RS15485 [RALTA_A3167] or ppc [RALTA_A2403] or MetaCyc_GJNE_3169_MONOMER.
- H(+) + CO(2) + phosphoenolpyruvate + IDP ⇌ ITP(3-) + oxaloacetate in the intracellular. ITP:oxaloacetate carboxy-lyase (adding ITP; phosphoenolpyruvate-forming) (EC 4.1.1.32, 4.1.1.49), encoded by RALTA_RS15485 [RALTA_A3167] or ppc [RALTA_A2403].
- H(+) + NADH(2-) + oxaloacetate ⇌ NAD(+) + (S)-malate in the intracellular. (S)-malate:NAD+ oxidoreductase (EC 1.1.1.299, 1.1.1.37, 1.1.1.38), encoded by RALTA_RS10355 [RALTA_A2133] or MetaCyc_GJNE_4055_MONOMER or MetaCyc_GJNE_2126_MONOMER.
- H2O + fumarate(2-) ⇌ (S)-malate in the intracellular. (S)-malate hydro-lyase (fumarate-forming) (EC 4.2.1.2), encoded by RALTA_RS09860 [RALTA_A2031] or fumC [RALTA_B0095] or MetaCyc_GJNE_3311_MONOMER or MetaCyc_GJNE_2024_MONOMER.
- CO(2) + pyruvate + NADPH ⇌ NADP(+) + (S)-malate in the intracellular. (S)-Malate:NADP+ oxidoreductase(oxaloacetate-decarboxylating) (EC 1.1.1.38, 1.1.1.39, 1.1.1.40, 4.1.1.3), encoded by RALTA_RS04675 [RALTA_A0986] or RALTA_RS12780 [RALTA_A2627] or MetaCyc_GJNE_972_MONOMER or MetaCyc_GJNE_2621_MONOMER.
- H2O + acetyl-CoA(4-) + glyoxylate ⇌ H(+) + CoA + (S)-malate in the intracellular. acetyl-CoA:glyoxylate C-acetyltransferase (thioester-hydrolysing, carboxymethyl-forming) (EC 2.3.3.9, 4.1.3.2), encoded by aceB [RALTA_A1760] or MetaCyc_GJNE_1741_MONOMER.
- NAD(+) + (S)-malate ⇌ NADH(2-) + CO(2) + pyruvate in the intracellular. (S)-malate:NAD+ oxidoreductase (decarboxylating) (EC 1.1.1.38, 1.1.1.39, 1.1.1.40, 4.1.1.3), encoded by RALTA_RS04675 [RALTA_A0986] or RALTA_RS12780 [RALTA_A2627] or MetaCyc_GJNE_972_MONOMER or MetaCyc_GJNE_3745_MONOMER or MetaCyc_GJNE_4743_MONOMER.
- H(+) + oxaloacetate + phosphate ⇌ CO(2) + H2O + phosphoenolpyruvate in the intracellular. phosphate:oxaloacetate carboxy-lyase (adding phosphate;phosphoenolpyruvate-forming) (EC 4.1.1.31), encoded by ppc [RALTA_A2403] or RALTA_RS15485 [RALTA_A3167].
- H(+) + CO(2) + reduced ferredoxin + acetyl-CoA(4-) ⇌ CoA + oxidized ferredoxin + pyruvate in the intracellular. pyruvate:ferredoxin 2-oxidoreductase (CoA-acetylating) (EC 1.2.7.-, 1.2.7.1), encoded by aceE [RALTA_A1293] or aceF [RALTA_A1294] or lpdA [RALTA_A1297] or lpdA [RALTA_A1868] or RALTA_RS16515 [RALTA_B0156] or RALTA_RS16520 [RALTA_B0157] or RALTA_RS16525 [RALTA_B0158] or RALTA_RS20155 [RALTA_B0921] or pdhA [RALTA_B2009] or RALTA_RS25245 [RALTA_B2010] or RALTA_RS25250 [RALTA_B2011].
- pyruvate + ATP ⇌ H(+) + ADP + phosphoenolpyruvate in the intracellular. ATP:pyruvate 2-O-phosphotransferase (EC 2.7.1.40), encoded by pyk [RALTA_A0523] or pyk [RALTA_A3056] or pyk [RALTA_B0887] or ndk [RALTA_A1913] or ppsA [RALTA_A1674] or MetaCyc_GJNE_4100_MONOMER or MetaCyc_GJNE_522_MONOMER or MetaCyc_GJNE_3057_MONOMER.
- H2O + pyruvate + ATP ⇌ 2 H(+) + AMP + phosphoenolpyruvate + phosphate in the intracellular. ATP:pyruvate,water phosphotransferase (EC 2.7.9.2), encoded by ppsA [RALTA_A1674] or pyk [RALTA_A0523] or pyk [RALTA_A3056] or pyk [RALTA_B0887] or MetaCyc_GJNE_1654_MONOMER.
- pyruvate + ribonucleoside triphosphate ⇌ ribonucleoside diphosphate + phosphoenolpyruvate in the intracellular. NTP:pyruvate O2-phosphotransferase (EC 2.7.1.40), encoded by pyk [RALTA_A0523] or pyk [RALTA_A3056] or pyk [RALTA_B0887] or ppsA [RALTA_A1674].
- CO(2) + ADP + phosphoenolpyruvate ⇌ ATP + oxaloacetate in the intracellular. ATP:oxaloacetate carboxy-lyase (transphosphorylating;phosphoenolpyruvate-forming) (EC 4.1.1.49), encoded by ppc [RALTA_A2403] or RALTA_RS15485 [RALTA_A3167].
- pyruvate + ATP + bicarbonate ⇌ H(+) + oxaloacetate + ADP + phosphate in the intracellular. Pyruvate:carbon-dioxide ligase (ADP-forming) (EC 6.4.1.1), encoded by RALTA_RS05765 [RALTA_A1205] or MetaCyc_GJNE_1192_MONOMER.
- pyruvate + (S)-malate ⇌ (S)-lactate + oxaloacetate in the intracellular. (S)-Lactate:oxaloacetate oxidoreductase (EC 1.1.99.7), encoded by RALTA_RS07985 [RALTA_A1662].
- 2 H(+) + pyruvate + 2 ferrocytochrome c ⇌ (S)-lactate + 2 ferricytochrome c in the intracellular. (S)-Lactate:ferricytochrome-c 2-oxidoreductase (EC 1.1.2.3), encoded by RALTA_RS07985 [RALTA_A1662].
- 2 H(+) + pyruvate + 2 ferrocytochrome c ⇌ 2 ferricytochrome c + (R)-lactate in the intracellular. (R)-Lactate:ferricytochrome-c 2-oxidoreductase (EC 1.1.2.4), encoded by RALTA_RS12480 [RALTA_A2566].
- H(+) + NADH(2-) + pyruvate ⇌ (R)-lactate + NAD(+) in the intracellular. (R)-Lactate:NAD+ oxidoreductase (EC 1.1.1.28), encoded by RALTA_RS07490 [RALTA_A1561] or MetaCyc_GJNE_1541_MONOMER.
- H(+) + (R)-lactate + glutathione ⇌ (R)-S-lactoylglutathionate(1-) + H2O in the intracellular. (R)-S-Lactoylglutathione hydrolase (EC 3.1.2.6), encoded by gloB [RALTA_A1995] or RALTA_RS15050 [RALTA_A3078] or MetaCyc_GJNE_1986_MONOMER or MetaCyc_GJNE_3081_MONOMER.
- methylglyoxal + glutathione ⇌ (R)-S-lactoylglutathionate(1-) in the intracellular. (R)-S-Lactoylglutathione methylglyoxal-lyase (isomerizing) (EC 4.4.1.5), encoded by gloA [RALTA_A0473] or MetaCyc_GJNE_472_MONOMER.
- H2O + NAD(+) + (R)-lactaldehyde ⇌ 2 H(+) + NADH(2-) + (R)-lactate in the intracellular. (R)-Lactaldehyde:NAD+ 2-oxidoreductase (EC 1.2.1.21, 1.2.1.23), no gene assigned.
- H2O + acetaldehyde + NAD(+) ⇌ 2 H(+) + NADH(2-) + acetate in the intracellular. Acetaldehyde:NAD+ oxidoreductase (EC 1.17.1.4, 1.2.1.18, 1.2.1.19, 1.2.1.21, 1.2.1.22, 1.2.1.24, 1.2.1.28, 1.2.1.3, 1.2.1.31, 1.2.1.32, 1.2.1.36, 1.2.1.39, 1.2.1.41, 1.2.1.46, 1.2.1.47, 1.2.1.48, 1.2.1.5, 1.2.1.69, 1.2.1.8, 1.5.1.12), encoded by RALTA_RS03530 [RALTA_A0731] or RALTA_RS05895 [RALTA_A1232] or amaB [RALTA_A2801] or RALTA_RS22055 [RALTA_B1334] or RALTA_RS23235 [RALTA_B1578] or adh [RALTA_B1661] or MetaCyc_GJNE_4843_MONOMER or MetaCyc_GJNE_1218_MONOMER or MetaCyc_GJNE_1588_MONOMER.
- acetyl phosphate(2-) + ADP ⇌ acetate + ATP in the intracellular. ATP:acetate phosphotransferase (EC 2.7.2.1, 2.7.2.15), encoded by RALTA_RS06700 [RALTA_A1397] or MetaCyc_GJNE_1381_MONOMER.
- H(+) + acetate + ATP ⇌ diphosphate(3-) + acetyl AMP in the intracellular. ATP:acetate adenylyltransferase (EC 6.2.1.1), encoded by RALTA_RS05610 [RALTA_A1174] or acs [RALTA_A2028] or RALTA_RS20175 [RALTA_B0925].
- H(+) + AMP + acetyl-CoA(4-) ⇌ CoA + acetyl AMP in the intracellular. acetyl adenylate:CoA acetyltransferase (EC 6.2.1.1), encoded by RALTA_RS05610 [RALTA_A1174] or acs [RALTA_A2028] or RALTA_RS20175 [RALTA_B0925].
- acetyl phosphate(2-) + phosphate ⇌ diphosphate(3-) + acetate in the intracellular. diphosphate:acetate phosphotransferase (EC 2.7.2.12), encoded by RALTA_RS06700 [RALTA_A1397].
- H2O + NADP(+) + acetaldehyde ⇌ 2 H(+) + acetate + NADPH in the intracellular. Acetaldehyde:NADP+ oxidoreductase (EC 1.2.1.3, 1.2.1.4, 1.2.1.5), encoded by RALTA_RS03530 [RALTA_A0731] or RALTA_RS05895 [RALTA_A1232] or amaB [RALTA_A2801] or RALTA_RS22055 [RALTA_B1334] or RALTA_RS23235 [RALTA_B1578] or adh [RALTA_B1661].
- H2O + acetyl phosphate(2-) ⇌ H(+) + acetate + phosphate in the intracellular. Acetyl phosphate phosphohydrolase (EC 3.6.1.7), encoded by RALTA_RS13535 [RALTA_A2778].
- CoA + acetate + ATP ⇌ acetyl-CoA(4-) + ADP + phosphate in the intracellular. Acetate:CoA ligase (ADP-forming) (EC 6.2.1.13), encoded by RALTA_RS05610 [RALTA_A1174] or acs [RALTA_A2028] or RALTA_RS20175 [RALTA_B0925].
- H2O + acetyl-CoA(4-) + 3-methyl-2-oxobutanoate ⇌ H(+) + CoA + (2S)-2-isopropylmalate(2-) in the intracellular. acetyl-CoA:3-methyl-2-oxobutanoate C-acetyltransferase (thioester-hydrolysing, carboxymethyl-forming) (EC 2.3.3.13, 4.1.3.12), encoded by RALTA_RS04870 [RALTA_A1025] or leuA [RALTA_B0072] or MetaCyc_GJNE_3288_MONOMER or MetaCyc_GJNE_1011_MONOMER.
- H(+) + NADH(2-) + acetyl-CoA(4-) ⇌ CoA + acetaldehyde + NAD(+) in the intracellular. acetaldehyde:NAD+ oxidoreductase (CoA-acetylating) (EC 1.2.1.10), encoded by RALTA_RS17695 [RALTA_B0400] or MetaCyc_GJNE_4843_MONOMER or MetaCyc_GJNE_1588_MONOMER or MetaCyc_GJNE_3616_MONOMER.
- H(+) + NADH(2-) + Enzyme N6-(lipoyl)lysine ⇌ dihydrolipoylprotein + NAD(+) in the intracellular. enzyme N6-(dihydrolipoyl)lysine:NAD+ oxidoreductase (EC 1.8.1.4), encoded by lpdA [RALTA_A1297] or lpdA [RALTA_A1868] or RALTA_RS20155 [RALTA_B0921] or odhB [RALTA_A1869] or RALTA_RS09010 [RALTA_A1870] or aceE [RALTA_A1293] or aceF [RALTA_A1294] or RALTA_RS16515 [RALTA_B0156] or RALTA_RS16520 [RALTA_B0157] or RALTA_RS16525 [RALTA_B0158] or pdhA [RALTA_B2009] or RALTA_RS25245 [RALTA_B2010] or RALTA_RS25250 [RALTA_B2011].
- H(+) + NADH(2-) + methylglyoxal ⇌ NAD(+) + (R)-lactaldehyde in the intracellular. (R)-Lactaldehyde:NAD+ oxidoreductase (EC 1.1.1.21, 1.1.1.78, 1.1.1.79), encoded by RALTA_RS00635 [RALTA_A0128] or RALTA_RS19145 [RALTA_B0703].
- H(+) + NADH(2-) + pyruvate ⇌ (S)-lactate + NAD(+) in the intracellular. (S)-Lactate:NAD+ oxidoreductase (EC 1.1.1.27), encoded by RALTA_RS07985 [RALTA_A1662].
- H2O + (S)-lactaldehyde + NAD(+) ⇌ 2 H(+) + NADH(2-) + (S)-lactate in the intracellular. (S)-lactaldehyde:NAD+ oxidoreductase (EC 1.2.1.-, 1.2.1.21, 1.2.1.22), no gene assigned.
- CoA + acetyl phosphate(2-) ⇌ acetyl-CoA(4-) + phosphate in the intracellular. acetyl-CoA:phosphate acetyltransferase (EC 2.3.1.8), encoded by RALTA_RS06695 [RALTA_A1396] or pta [RALTA_B1570] or MetaCyc_GJNE_1380_MONOMER or MetaCyc_GJNE_4765_MONOMER.
- H(+) + malonyl-CoA(5-) + ADP + phosphate ⇌ acetyl-CoA(4-) + ATP + bicarbonate in the intracellular. Acetyl-CoA:carbon-dioxide ligase (ADP-forming) (EC 6.4.1.2), encoded by RALTA_RS05740 [RALTA_A1201] or accD [RALTA_A2109] or accB [RALTA_A2646] or accC [RALTA_A2647].
- CoA + pyruvate ⇌ acetyl-CoA(4-) + formate in the intracellular. Acetyl-CoA:formate C-acetyltransferase (EC 1.97.1.4, 2.3.1.54), encoded by aceE [RALTA_A1293] or aceF [RALTA_A1294] or lpdA [RALTA_A1297] or lpdA [RALTA_A1868] or RALTA_RS16515 [RALTA_B0156] or RALTA_RS16520 [RALTA_B0157] or RALTA_RS16525 [RALTA_B0158] or RALTA_RS20155 [RALTA_B0921] or pdhA [RALTA_B2009] or RALTA_RS25245 [RALTA_B2010] or RALTA_RS25250 [RALTA_B2011].
- H2O + 2-oxoglutarate + acetyl-CoA(4-) ⇌ H(+) + (2R)-homocitrate + CoA in the intracellular. acetyl-CoA:2-oxoglutarate C-acetyltransferase (thioester-hydrolysing, carboxymethyl forming) (EC 2.3.3.14, 4.1.3.21), encoded by MetaCyc_GJNE_5818_MONOMER.
- H(+) + oxaloacetate ⇌ CO(2) + pyruvate in the intracellular. oxaloacetate carboxy-lyase (pyruvate-forming) (EC 1.1.1.38, 1.1.1.40, 4.1.1.-, 4.1.1.3), encoded by RALTA_RS05765 [RALTA_A1205].
- H(+) + oxaloacetate + NADPH ⇌ NADP(+) + (S)-malate in the intracellular. (S)-malate:NADP+ oxidoreductase (EC 1.1.1.299, 1.1.1.82), encoded by RALTA_RS10355 [RALTA_A2133].
- succinate(2-) + Ubiquinone ⇌ Ubiquinol + fumarate(2-) in the intracellular. Succinate:ubiquinone oxidoreductase (EC 1.3.5.1), encoded by RALTA_RS10330 [RALTA_A2128] or sdhA [RALTA_A2129] or sdhD [RALTA_A2130] or sdhC [RALTA_A2131].

Genes: RALTA_RS03530, RALTA_RS05895, amaB, RALTA_RS22055, RALTA_RS23235, adh, MetaCyc_GJNE_4843_MONOMER, MetaCyc_GJNE_1218_MONOMER, MetaCyc_GJNE_1588_MONOMER, aceE, RALTA_RS16515, RALTA_RS16520, pdhA, RALTA_RS25245, RALTA_RS04840, ilvN, RALTA_RS06825, RALTA_RS08530, RALTA_RS17615, RALTA_RS27990, aceF, lpdA, RALTA_RS16525, RALTA_RS20155, RALTA_RS25250, MetaCyc_GJNE_5188_MONOMER, MetaCyc_GJNE_5189_MONOMER, MetaCyc_GJNE_1280_MONOMER, pyk, ndk, ppsA, MetaCyc_GJNE_4100_MONOMER, MetaCyc_GJNE_522_MONOMER, MetaCyc_GJNE_3057_MONOMER, odhB, RALTA_RS09010, RALTA_RS15485, ppc, MetaCyc_GJNE_3169_MONOMER, RALTA_RS09860, fumC, MetaCyc_GJNE_3311_MONOMER, MetaCyc_GJNE_2024_MONOMER, RALTA_RS10355, MetaCyc_GJNE_4055_MONOMER, MetaCyc_GJNE_2126_MONOMER, RALTA_RS05765, MetaCyc_GJNE_1192_MONOMER, RALTA_RS00560, RALTA_RS05785, RALTA_RS06475, bktB, RALTA_RS07035, RALTA_RS18175, RALTA_RS18205, RALTA_RS18615, RALTA_RS22990, RALTA_RS26970, RALTA_RS04870, leuA, MetaCyc_GJNE_3288_MONOMER, MetaCyc_GJNE_1011_MONOMER, RALTA_RS17695, MetaCyc_GJNE_3616_MONOMER, RALTA_RS06695, pta, MetaCyc_GJNE_1380_MONOMER, MetaCyc_GJNE_4765_MONOMER, RALTA_RS06700, MetaCyc_GJNE_1381_MONOMER, MetaCyc_GJNE_1654_MONOMER, gloA, MetaCyc_GJNE_472_MONOMER, RALTA_RS07490, MetaCyc_GJNE_1541_MONOMER, RALTA_RS12480, gloB, RALTA_RS15050, MetaCyc_GJNE_1986_MONOMER, MetaCyc_GJNE_3081_MONOMER, RALTA_RS04675, RALTA_RS12780, MetaCyc_GJNE_972_MONOMER, MetaCyc_GJNE_2621_MONOMER, aceB, MetaCyc_GJNE_1741_MONOMER, RALTA_RS07985, RALTA_RS05610, acs, RALTA_RS20175, RALTA_RS05740, accD, accB, accC, RALTA_RS00635, RALTA_RS19145, RALTA_RS13535, MetaCyc_GJNE_3745_MONOMER, MetaCyc_GJNE_4743_MONOMER, RALTA_RS10330, sdhA, sdhD, sdhC, MetaCyc_GJNE_5818_MONOMER